Ubiquinone biosynthesis in Raoultella ornithinolytica B6

Genome GCF_000367425.1 (Gammaproteobacteria); 7 of 9 orthologous groups present.

- UbiC, Chorismate lyase (COG3161; EC 4.1.3.40): RORB6_RS17340 (WP_004856438.1, 165 aa)
  chorismate = 4-hydroxybenzoate + pyruvate
- UbiA, 4-hydroxybenzoate polyprenyltransferase (COG0382; EC 2.5.1.39): RORB6_RS17335 (WP_004856440.1, 289 aa)
  an all-trans-polyprenyl diphosphate + 4-hydroxybenzoate = a 4-hydroxy-3-(all-trans-polyprenyl)benzoate + diphosphate
- UbiD, 3-polyprenyl-4-hydroxybenzoate decarboxylase catalytic subunit (COG0043; EC 4.1.1.98): RORB6_RS17755 (WP_015585392.1, 489 aa)
  a 4-hydroxy-3-(all-trans-polyprenyl)benzoate + H(+) = a 2-(all-trans-polyprenyl)phenol + CO2
- UbiX, 3-polyprenyl-4-hydroxybenzoate decarboxylase partner subunit (COG0163; EC 2.5.1.129): RORB6_RS01020 (WP_015583774.1, 194 aa)
  dimethylallyl phosphate + FMNH2 = prenylated FMNH2 + phosphate
- UbiH, 2-polyprenyl-6-methoxyphenol hydroxylase (COG0654; EC 1.14.13.240): RORB6_RS04300 (WP_015584123.1, 554 aa), RORB6_RS06600 (WP_015584369.1, 429 aa), RORB6_RS09680 (WP_004860305.1, 384 aa), RORB6_RS11630 (WP_015584888.1, 391 aa), RORB6_RS15385 (WP_015585193.1, 394 aa), RORB6_RS22950 (WP_015585774.1, 392 aa), RORB6_RS22955 (WP_004867398.1, 400 aa)
  a 2-(all-trans-polyprenyl)phenol + NADPH + O2 + H(+) = a 3-(all-trans-polyprenyl)benzene-1,2-diol + NADP(+) + H2O
- AarF, Probable protein kinase of UbiI (COG0661): RORB6_RS17785 (WP_004869667.1, 546 aa)
- UbiG, 2-polyprenyl-6-hydroxyphenol methylase (COG2227; EC 2.1.1.222): RORB6_RS01325 (WP_004864892.1, 242 aa), RORB6_RS01660 (WP_015583847.1, 244 aa), RORB6_RS06370 (WP_015584339.1, 210 aa), RORB6_RS07215 (WP_004861472.1, 198 aa)
  a 3-(all-trans-polyprenyl)benzene-1,2-diol + S-adenosyl-L-methionine = a 2-methoxy-6-(all-trans-polyprenyl)phenol + S-adenosyl-L-homocysteine + H(+)
Not found in this genome: COQ7 (COG2941), COQ4 (COG5031)
